IMP biosynthesis via de novo pathway in Nitrosococcus oceani ATCC 19707

Class: Purine metabolism. Proteins placed by automatic annotation (unreviewed entries).

Sub-pathway: N(1)-(5-phospho-D-ribosyl)glycinamide from 5-phospho-alpha-D-ribose 1-diphosphate
Step 1 of 2: amidophosphoribosyltransferase (EC 2.4.2.14). Genes: purF (Noc_1671, Q3JAK3)
  5-phospho-beta-D-ribosylamine + L-glutamate + diphosphate = 5-phospho-alpha-D-ribose 1-diphosphate + L-glutamine + H2O [RHEA:14905]
Step 2 of 2: phosphoribosylamine--glycine ligase (EC 6.3.4.13). Genes: purD (Noc_2827, Q3J7C2)
  5-phospho-beta-D-ribosylamine + glycine + ATP = N(1)-(5-phospho-beta-D-ribosyl)glycinamide + ADP + phosphate + H(+) [RHEA:17453]

Sub-pathway: N(2)-formyl-N(1)-(5-phospho-D-ribosyl)glycinamide from N(1)-(5-phospho-D-ribosyl)glycinamide (10-formyl THF route)
Step 1 of 1: phosphoribosylglycinamide formyltransferase 1 (EC 2.1.2.2). Genes: purN (Noc_1181, Q3JBW3)
  N(1)-(5-phospho-beta-D-ribosyl)glycinamide + (6R)-10-formyltetrahydrofolate = N(2)-formyl-N(1)-(5-phospho-beta-D-ribosyl)glycinamide + (6S)-5,6,7,8-tetrahydrofolate + H(+) [RHEA:15053]

Sub-pathway: 5-amino-1-(5-phospho-D-ribosyl)imidazole from N(2)-formyl-N(1)-(5-phospho-D-ribosyl)glycinamide
Step 1 of 2: phosphoribosylformylglycinamidine synthase (EC 6.3.5.3). Genes: purL (Noc_1907, Q3J9X5)
  N(2)-formyl-N(1)-(5-phospho-beta-D-ribosyl)glycinamide + L-glutamine + ATP + H2O = 2-formamido-N(1)-(5-O-phospho-beta-D-ribosyl)acetamidine + L-glutamate + ADP + phosphate + H(+) [RHEA:17129]

Sub-pathway: 5-amino-1-(5-phospho-D-ribosyl)imidazole-4-carboxylate from 5-amino-1-(5-phospho-D-ribosyl)imidazole (N5-CAIR route)
Step 2 of 2: 5-(carboxyamino)imidazole ribonucleotide mutase (EC 5.4.99.18). Genes: purE (Noc_3009, Q3J6U5)
  5-carboxyamino-1-(5-phospho-D-ribosyl)imidazole + H(+) = 5-amino-1-(5-phospho-D-ribosyl)imidazole-4-carboxylate [RHEA:13193]

Sub-pathway: 5-amino-1-(5-phospho-D-ribosyl)imidazole-4-carboxamide from 5-amino-1-(5-phospho-D-ribosyl)imidazole-4-carboxylate
Step 2 of 2: adenylosuccinate lyase (EC 4.3.2.2). Genes: Noc_2106 (Q3J9D0)
  N(6)-(1,2-dicarboxyethyl)-AMP = fumarate + AMP [RHEA:16853]
  (2S)-2-[5-amino-1-(5-phospho-beta-D-ribosyl)imidazole-4-carboxamido]succinate = 5-amino-1-(5-phospho-beta-D-ribosyl)imidazole-4-carboxamide + fumarate [RHEA:23920]

Sub-pathway: formate from 10-formyl-5,6,7,8-tetrahydrofolate
Step 1 of 1: formyltetrahydrofolate deformylase (EC 3.5.1.10). Genes: purU (Noc_1789, Q3JA86)
  (6R)-10-formyltetrahydrofolate + H2O = (6S)-5,6,7,8-tetrahydrofolate + formate + H(+) [RHEA:19833]
